Hexose metabolism in Parahoeflea olei

Class: Carbohydrate metabolism. Proteins placed by automatic annotation (unreviewed entries).

Member: aldose 1-epimerase (EC 5.1.3.3). Genes: AWJ14_15745 (A0A1C1YX65)
  alpha-D-glucose = beta-D-glucose [RHEA:10264]
